Complex: Predicted complex MST1-NUBP1
Organism: Homo sapiens
Complex Portal accession: CPX-25651

Components:
MST1 (Hepatocyte growth factor-like protein, UniProt P26927)
NUBP1 (Cytosolic Fe-S cluster assembly factor NUBP1, UniProt P53384)

hu.MAP: huMAP3_13704.1
Evidence: machine learning method evidence used in automatic assertion (ECO:0008004)